Organism: Aurantiacibacter xanthus. Proteins placed by automatic annotation (unreviewed entries).

Sub-pathway: S-adenosyl-L-methionine from L-methionine
Step 1 of 1: methionine adenosyltransferase (EC 2.5.1.6). Genes: metK (D2V17_07515, A0A3A1P9G0)
  L-methionine + ATP + H2O = S-adenosyl-L-methionine + phosphate + diphosphate [RHEA:21080]

Pathway: S-adenosyl-L-methionine biosynthesis (amino-acid biosynthesis) in Aurantiacibacter xanthus.
